L-threonine degradation via oxydo-reductase pathway in Flavisolibacter tropicus

Class: Amino-acid degradation. Proteins placed by automatic annotation (unreviewed entries).

Sub-pathway: glycine from L-threonine
Step 2 of 2: glycine C-acetyltransferase (EC 2.3.1.29). Genes: kbl (SY85_12280, A0A172TWJ7)
  glycine + acetyl-CoA = (2S)-2-amino-3-oxobutanoate + CoA [RHEA:20736]
